Ergothioneine biosynthesis in Micromonospora violae

Class: Amino-acid biosynthesis. Proteins placed by automatic annotation (unreviewed entries).

Member: glutamate--cysteine ligase (EC 6.3.2.2). Genes: egtA (EV382_1695, A0A4V2FNY3)
  L-cysteine + L-glutamate + ATP = gamma-L-glutamyl-L-cysteine + ADP + phosphate + H(+) [RHEA:13285]
Member: L-histidine N(alpha)-methyltransferase (EC 2.1.1.44). Genes: egtD (EV382_1698, A0A4Q7UGD3)
  L-histidine + 3 S-adenosyl-L-methionine = hercynine + 3 S-adenosyl-L-homocysteine + 3 H(+) [RHEA:38471]
Member: gamma-glutamyl hercynylcysteine S-oxide synthase (EC 1.14.99.50). Genes: egtB (EV382_1696, A0A4Q7UEG6)
  gamma-L-glutamyl-L-cysteine + hercynine + O2 = gamma-L-glutamyl-hercynylcysteine S-oxide + H2O [RHEA:42672]
Member: gamma-glutamyl hercynylcysteine S-oxide hydrolase (EC 3.5.1.118). Genes: egtC (EV382_1697, A0A4Q7UBJ7)
  gamma-L-glutamyl-hercynylcysteine S-oxide + H2O = S-(hercyn-2-yl)-L-cysteine S-oxide + L-glutamate [RHEA:42684]
